Biotin metabolism - Paucilactobacillus hokkaidonensis
KEGG pathway lho00780
Organism: Paucilactobacillus hokkaidonensis (Prokaryotes > Bacteria > Bacilli > Paucilactobacillus)
Derived from the reference map by orthology, which does not show that the pathway is active here.
Only part of this genome's gene assignments is listed here.
Class: Metabolism > Metabolism of cofactors and vitamins

Biotin (vitamin H or vitamin B7) is the essential cofactor of biotin-dependent carboxylases, such as pyruvate carboxylase and acetyl-CoA carboxylase. Mammals cannot synthesize biotin, while in bacteria, fungi, and plants it is synthesized from pimelate thioester through different pathways. In E. coli and many organisms, pimelate thioester is derived from malonyl-ACP. The pathway starts with the methylation to malonyl-ACP methyl ester, followed by the fatty acid chain elongation cycle to form pimeloyl-ACP methyl ester, which is then demethylated to form pimeloyl-ACP. Pimeloyl-ACP is converted to biotin through the final four steps in the biotin bicyclic ring assembly, which are conserved among biotin-producing organisms. In B. subtilis, biotin is derived from pimeloyl-ACP formed by oxidative cleavage of long-chain acyl-ACPs. Some bacteria synthesize biotin from pimeloyl-CoA derived from pimelate. Biotin is covalently attached to biotin-dependent carboxylase by biotin protein ligase, also known as holocarboxylase synthase in mammals, to form an active holocarboxylase. After degradation of the biotinylated carboxylase into biocytin, it is further degraded by biotinidase to release free biotin, which is recycled in holocarboxylase synthesis. Biotin is catabolized by beta-oxidation of the valeric acid side chain or oxidation of sulfur in the heterocyclic ring.

Pimeloyl-ACP biosynthesis, BioC-BioH pathway, malonyl-ACP => pimeloyl-ACP (module M00572, partly present):
(1) Malonyl-[acyl-carrier protein] => Malonyl-[acp] methyl ester. Reaction R09543.
(2) Malonyl-[acp] methyl ester => 3-Ketoglutaryl-[acp] methyl ester. Malonyl-[acp] methyl ester + Malonyl-[acyl-carrier protein] <=> 3-Ketoglutaryl-[acp] methyl ester + CO2 + Acyl-carrier protein (R10115, EC 2.3.1.179). Catalysed by 3-oxoacyl-[acyl-carrier-protein] synthase II: fabF (LOOC260_200580).
(3) 3-Ketoglutaryl-[acp] methyl ester => 3-Hydroxyglutaryl-[acp] methyl ester. 3-Ketoglutaryl-[acp] methyl ester + NADPH + H+ <=> 3-Hydroxyglutaryl-[acp] methyl ester + NADP+ (R10116, EC 1.1.1.100). Catalysed by 3-oxoacyl-[acyl-carrier protein] reductase: fabG (LOOC260_200570).
(4) 3-Hydroxyglutaryl-[acp] methyl ester => Enoylglutaryl-[acp] methyl ester. 3-Hydroxyglutaryl-[acp] methyl ester <=> Enoylglutaryl-[acp] methyl ester + H2O (R10117, EC 4.2.1.59). Catalysed by 3-hydroxyacyl-[acyl-carrier-protein] dehydratase: fabZ (LOOC260_200520), fabZ (LOOC260_200600).
(5) Enoylglutaryl-[acp] methyl ester => Glutaryl-[acp] methyl ester. Enoylglutaryl-[acp] methyl ester + NADPH + H+ <=> Glutaryl-[acp] methyl ester + NADP+ (R10118, EC 1.3.1.10). Catalysed by enoyl-[acyl-carrier protein] reductase I: fabI (LOOC260_200640).
(6) Glutaryl-[acp] methyl ester => 3-Ketopimeloyl-[acp] methyl ester. Glutaryl-[acp] methyl ester + Malonyl-[acyl-carrier protein] <=> 3-Ketopimeloyl-[acp] methyl ester + CO2 + Acyl-carrier protein (R10119, EC 2.3.1.179). Catalysed by 3-oxoacyl-[acyl-carrier-protein] synthase II: fabF.
(7) 3-Ketopimeloyl-[acp] methyl ester => 3-Hydroxypimeloyl-[acp] methyl ester. 3-Ketopimeloyl-[acp] methyl ester + NADPH + H+ <=> 3-Hydroxypimeloyl-[acp] methyl ester + NADP+ (R10120, EC 1.1.1.100). Catalysed by 3-oxoacyl-[acyl-carrier protein] reductase: fabG.
(8) 3-Hydroxypimeloyl-[acp] methyl ester => Enoylpimeloyl-[acp] methyl ester. 3-Hydroxypimeloyl-[acp] methyl ester <=> Enoylpimeloyl-[acp] methyl ester + H2O (R10121, EC 4.2.1.59). Catalysed by 3-hydroxyacyl-[acyl-carrier-protein] dehydratase: fabZ.
(9) Enoylpimeloyl-[acp] methyl ester => Pimeloyl-[acyl-carrier protein] methyl ester. Enoylpimeloyl-[acp] methyl ester + NADPH + H+ <=> Pimeloyl-[acyl-carrier protein] methyl ester + NADP+ (R10122, EC 1.3.1.10). Catalysed by enoyl-[acyl-carrier protein] reductase I: fabI.
(10) Pimeloyl-[acyl-carrier protein] methyl ester => Pimeloyl-[acyl-carrier protein]. Reaction R09725.

Further reactions:
  Biotin => Biotinyl-5'-AMP. ATP + Biotin <=> Diphosphate + Biotinyl-5'-AMP (R01074, EC 6.3.4.15). Catalysed by BirA family transcriptional regulator, biotin operon repressor / biotin---[acetyl-CoA-carboxylase] ligase: birA (LOOC260_119450), birA (LOOC260_200650).
  Biotinyl-5'-AMP => Holo-[carboxylase]. Biotinyl-5'-AMP + Apo-[carboxylase] <=> AMP + Holo-[carboxylase] (R05145, EC 6.3.4.15). Catalysed by BirA family transcriptional regulator, biotin operon repressor / biotin---[acetyl-CoA-carboxylase] ligase: birA.
